Oxalate degradation in Phyllobacterium trifolii

Class: Metabolic intermediate degradation. Proteins placed by automatic annotation (unreviewed entries).

Sub-pathway: CO(2) and formate from oxalate
Step 1 of 2: formyl-CoA transferase (EC 2.8.3.16). Genes: frc (FHS21_002500, A0A839U4T4)
  formyl-CoA + oxalate = oxalyl-CoA + formate [RHEA:16545]
